Organism: Oceanicola granulosus HTCC2516. Proteins placed by automatic annotation (unreviewed entries).

Sub-pathway: chorismate from D-erythrose 4-phosphate and phosphoenolpyruvate
Step 2 of 7: 3-dehydroquinate synthase (EC 4.2.3.4). Genes: aroB (OG2516_01626, Q2CFW4)
  7-phospho-2-dehydro-3-deoxy-D-arabino-heptonate = 3-dehydroquinate + phosphate [RHEA:21968]
Step 3 of 7: 3-dehydroquinate dehydratase (EC 4.2.1.10). Genes: aroQ (OG2516_09705, Q2CCW3)
  3-dehydroquinate = 3-dehydroshikimate + H2O [RHEA:21096]
Step 4 of 7: shikimate dehydrogenase (NADP(+)) (EC 1.1.1.25). Genes: aroE (OG2516_11286, Q2CJU6)
  shikimate + NADP(+) = 3-dehydroshikimate + NADPH + H(+) [RHEA:17737]
Step 5 of 7: shikimate kinase (EC 2.7.1.71). Genes: aroK (OG2516_01621, Q2CFW5)
  shikimate + ATP = 3-phosphoshikimate + ADP + H(+) [RHEA:13121]
Step 6 of 7: 3-phosphoshikimate 1-carboxyvinyltransferase (EC 2.5.1.19). Genes: aroA (OG2516_16991, Q2CFP5)
  3-phosphoshikimate + phosphoenolpyruvate = 5-O-(1-carboxyvinyl)-3-phosphoshikimate + phosphate [RHEA:21256]
Step 7 of 7: chorismate synthase (EC 4.2.3.5). Genes: aroC (OG2516_10586, Q2CK86)
  5-O-(1-carboxyvinyl)-3-phosphoshikimate = chorismate + phosphate [RHEA:21020]

Pathway: chorismate biosynthesis (metabolic intermediate biosynthesis) in Oceanicola granulosus HTCC2516.
